A KEGG organism pathway
Organism: Daucus carota (carrot) (Eukaryotes > Plants > Eudicots > Parsley family)
Genes are placed on KEGG's reference pathway by orthology. The organism may not use every step.

Reactions
- Crotonoyl-CoA => (S)-3-Hydroxybutanoyl-CoA. (S)-3-Hydroxybutanoyl-CoA <=> Crotonoyl-CoA + H2O (R03026, EC 4.2.1.17). Catalysed by enoyl-CoA hydratase: 108200336.
- Acetoacetyl-CoA => Acetyl-CoA. 2 Acetyl-CoA <=> CoA + Acetoacetyl-CoA (R00238, EC 2.3.1.9). Catalysed by acetyl-CoA C-acetyltransferase: 108210032, 108222890, 108224323.
- 2-Oxoadipate => (R)-2-Hydroxyglutarate. 2-Oxoadipate + Oxygen <=> (R)-2-Hydroxyglutarate + CO2 (R13011, EC 1.13.11.93). Catalysed by 2-oxoadipate dioxygenase/decarboxylase: 108200126.
- L-Lysine => N6-(L-1,3-Dicarboxypropyl)-L-lysine. N6-(L-1,3-Dicarboxypropyl)-L-lysine + NADP+ + H2O <=> L-Lysine + 2-Oxoglutarate + NADPH + H+ (R00716, EC 1.5.1.8). Catalysed by alpha-aminoadipic semialdehyde synthase: 108192546.
- N6-(L-1,3-Dicarboxypropyl)-L-lysine <=> L-2-Aminoadipate 6-semialdehyde. N6-(L-1,3-Dicarboxypropyl)-L-lysine + NAD+ + H2O <=> L-Glutamate + L-2-Aminoadipate 6-semialdehyde + NADH + H+ (R02313, EC 1.5.1.9). Catalysed by alpha-aminoadipic semialdehyde synthase: 108192546.
- L-2-Aminoadipate 6-semialdehyde => L-2-Aminoadipate. L-2-Aminoadipate 6-semialdehyde + NAD+ + H2O <=> L-2-Aminoadipate + NADH + H+ (R03102, EC 1.2.1.31). Catalysed by aldehyde dehydrogenase family 7 member A1: 108228021.
- L-2-Aminoadipate 6-semialdehyde => L-2-Aminoadipate. L-2-Aminoadipate 6-semialdehyde + NADP+ + H2O <=> L-2-Aminoadipate + NADPH + H+ (R03103, EC 1.2.1.31). Catalysed by aldehyde dehydrogenase family 7 member A1: 108228021.
- [Dihydrolipoyllysine-residue succinyltransferase] S-glutaryldihydrolipoyllysine => Glutaryl-CoA. Glutaryl-CoA + Enzyme N6-(dihydrolipoyl)lysine <=> CoA + [Dihydrolipoyllysine-residue succinyltransferase] S-glutaryldihydrolipoyllysine (R02571, EC 2.3.1.61). Catalysed by 2-oxoglutarate dehydrogenase E2 component (dihydrolipoamide succinyltransferase): 108193782, 108196619, 108223950, 108224605.
- Enzyme N6-(dihydrolipoyl)lysine => Enzyme N6-(lipoyl)lysine. Enzyme N6-(dihydrolipoyl)lysine + NAD+ <=> Enzyme N6-(lipoyl)lysine + NADH + H+ (R07618, EC 1.8.1.4). Catalysed by dihydrolipoyl dehydrogenase: 108196399, 108199809, 108202449, 108205046.
- L-Pipecolate => (S)-2,3,4,5-Tetrahydropyridine-2-carboxylate. L-Pipecolate + Oxygen <=> (S)-2,3,4,5-Tetrahydropyridine-2-carboxylate + Hydrogen peroxide (R02204, EC 1.5.3.7). Catalysed by sarcosine oxidase / L-pipecolate oxidase: 108209323.
- Protein lysine => Protein N6-methyl-L-lysine. Protein lysine + S-Adenosyl-L-methionine <=> Protein N6-methyl-L-lysine + S-Adenosyl-L-homocysteine (R03875, EC 2.1.1.354, 2.1.1.355, 2.1.1.356, 2.1.1.357, 2.1.1.368, 2.1.1.369, 2.1.1.60). Catalysed by [histone H3]-lysine9 N-trimethyltransferase EHMT: 108203736, 108205268, 108219203; [histone H3]-lysine4/36 N-trimethyltransferase SMYD: 108216981; [histone H3]-lysine27 N-trimethyltransferase EZH2: 108205006; [histone H3]-lysine36 N-dimethyltransferase SETMAR: 108218432; calmodulin-lysine N-methyltransferase: 108227503; [histone H3]-lysine4 N-trimethyltransferase ATXR3: 108214211, 108227108; [histone H3]-lysine9 N-dimethyltransferase: 108202884, 108218865, 108223388; [histone H3]-lysine27 N-methyltransferase: 108225469.
- Protein N6-methyl-L-lysine => Protein N6,N6-dimethyl-L-lysine. S-Adenosyl-L-methionine + Protein N6-methyl-L-lysine <=> S-Adenosyl-L-homocysteine + Protein N6,N6-dimethyl-L-lysine (R04866, EC 2.1.1.354, 2.1.1.355, 2.1.1.356, 2.1.1.357, 2.1.1.368, 2.1.1.60). Catalysed by [histone H3]-lysine9 N-trimethyltransferase EHMT: 108203736, 108205268, 108219203; [histone H3]-lysine4/36 N-trimethyltransferase SMYD: 108216981; [histone H3]-lysine27 N-trimethyltransferase EZH2: 108205006; [histone H3]-lysine36 N-dimethyltransferase SETMAR: 108218432; calmodulin-lysine N-methyltransferase: 108227503; [histone H3]-lysine4 N-trimethyltransferase ATXR3: 108214211, 108227108; [histone H3]-lysine9 N-dimethyltransferase: 108202884, 108218865, 108223388.
- Protein N6,N6-dimethyl-L-lysine => Protein N6,N6,N6-trimethyl-L-lysine. S-Adenosyl-L-methionine + Protein N6,N6-dimethyl-L-lysine <=> S-Adenosyl-L-homocysteine + Protein N6,N6,N6-trimethyl-L-lysine (R04867, EC 2.1.1.354, 2.1.1.355, 2.1.1.356, 2.1.1.60). Catalysed by [histone H3]-lysine9 N-trimethyltransferase EHMT: 108203736, 108205268, 108219203; [histone H3]-lysine4/36 N-trimethyltransferase SMYD: 108216981; [histone H3]-lysine27 N-trimethyltransferase EZH2: 108205006; calmodulin-lysine N-methyltransferase: 108227503; [histone H3]-lysine4 N-trimethyltransferase ATXR3: 108214211, 108227108.
- 4-Trimethylammoniobutanal => 4-Trimethylammoniobutanoate. 4-Trimethylammoniobutanal + NAD+ + H2O <=> 4-Trimethylammoniobutanoate + NADH + H+ (R03283, EC 1.2.1.3). Catalysed by aldehyde dehydrogenase (NAD+): 108192274, 108192311, 108196935, 108197406, 108199229, 108203450, 108208439, 108210570, 108214111, 108223742; aldehyde dehydrogenase family 7 member A1: 108228021.

This pathway is Lysine degradation - Daucus carota (carrot).
KEGG pathway dcr00310
Class: Metabolism > Amino acid metabolism
